Organism: Candidatus Nitrosacidicoccus tergens. Proteins placed by automatic annotation (unreviewed entries).

Other members. Genes: treZ (NSCAC_0930, A0A7G1Q9S9)

Pathway: trehalose biosynthesis (glycan biosynthesis) in Candidatus Nitrosacidicoccus tergens.
